Organism: Capsella grandiflora
Source: CgrandifloraCyc enzyme list, placed on PMN pathways by enzyme name (computationally predicted pathway/genome database)

Reaction steps:
1. L-glutamate + ATP => γ-L-glutamyl 5-phosphate + ADP (EC 2.7.2.11)
   enzyme: glutamate 5-kinase, encoded by Cagra.0003s0028, Cagra.10445s0012, Cagra.1957s0006
2. γ-L-glutamyl 5-phosphate + NADPH + H+ => L-glutamate 5-semialdehyde + phosphate + NADP+ (EC 1.2.1.41)
   enzyme: glutamate-5-semialdehyde dehydrogenase, encoded by Cagra.0003s0028, Cagra.10445s0012, Cagra.1957s0006
3. an electron-transfer quinone + L-proline [in] => an electron-transfer quinol + H+ [in] + (S)-1-pyrroline-5-carboxylate [in] (EC 1.5.5.2; location: inner membrane (sensu Gram-negative Bacteria))
   enzyme: proline dehydrogenase, encoded by Cagra.3030s0004, Cagra.4701s0006
4. H+ + H2O + (S)-1-pyrroline-5-carboxylate <=> L-glutamate 5-semialdehyde (spontaneous)
5. L-glutamate + L-glutamate 5-semialdehyde => L-ornithine + 2-oxoglutarate (EC 2.6.1.13)
   enzyme: ornithine aminotransferase, encoded by Cagra.2097s0031
   follows step 2
6. H2O + L-arginine => urea + L-ornithine (EC 3.5.3.1)
   enzyme: arginase, encoded by Cagra.8074s0001
7. L-ornithine => L-Nδ-acetylornithine (EC 2.3.1)
   no enzyme is linked to this step in the database
   follows step 5

Genes (7): Cagra.0003s0028, Cagra.10445s0012, Cagra.1957s0006, Cagra.3030s0004, Cagra.4701s0006, Cagra.2097s0031, Cagra.8074s0001

Pathway name: L-Nδ-acetylornithine biosynthesis

Identifier: PWY-6922
Synonyms: L-N5-acetylornithine biosynthesis; Nδ-acetyl-L-ornithine biosynthesis; L-N-delta-acetylornithine biosynthesis; L-N-delta-acetylornithine biosynthesis; Nδ-acetyl-L-ornithine biosynthesis; L-N5-acetylornithine biosynthesis
Pathway class: L-Ornithine Biosynthesis
Evidence in the reference record: experimental
References: PMID 21917546

Summary (from the reference record of this pathway):
General Background Plants produce a number of non-standard amino acids that are not incorporated into proteins, including L-Nδ-acetylornithine [PMID 11354600, 12720365, 21917546]. Although some of these amino acids participate in primary metabolism, others may play a role in plant defense by directly causing harm to the attacking pathogen or herbivore or by making nitrogen less available to it (see refs in [PMID 21917546]). Elevated levels of L-Nδ-acetylornithine are produced in response to attack by several different insects, as well as the volatile phytohormone methyl jasmonate (MeJA) in Arabidopsis, and this compound can be detected in phloem exudates. L-Nδ-acetylornithine appears to act as a defense compound against phloem-feeding herbivores in Arabidopsis thaliana col where its effects may be both direct and indirect [PMID 21917546]. L-Nδ-acetylornithine has been detected in a number of different plants, including 25 ecotypes of Arabidopsis thaliana col. Within its larger taxonomic family, the Brassicaceae, this compound was also detected in Arabidopsis shokei, Arabidopsis suecica, Capsella rubella and Boechera stricta but it was not found in at least nine other related species that were tested including Brassica oleracea, Camelina sativa, and Thellungiella salsuginea [PMID 21917546]. However, L-Nδ-acetylornithine has been reported to exist in a number of other non-Brassicaceae plant species including Corydalis ochotensis, Asplenium nidus, Bistorta bistortoides and in the seeds of legumes such as Medicago truncatula, but its presence in other species, including several grasses, remains controversial [PMID 11809451, 21917546]. Outside of plants, L-Nδ-acetylornithine has been detected in mushrooms and in sea cucumber, but it is unclear how this non-standard amino acid is produced in these organisms. About This Pathway L-Nδ-acetylornithine can be produced from at least three different amino acids, namely, proline, arginine, and glutamate, based on radiotracer studies. It is likely that these are first transformed into the non-standard amino acid L-ornithine before they are acetylated by NATA1 [PMID 21917546]. Up-regulation of the flux through this pathway in Arabidopsis thaliana col appears to be regulated, at least in part, through changes in NATA1 transcript levels since stimuli such as MeJA and insect herbivory appear to cause increased levels of NATA1 expression followed by increased levels of L-Nδ-acetylornithine. There is evidence that L-Nδ-acetylornithine must also be broken down in Arabidopsis, but the catabolic pathway has not been uncovered to date [PMID 21917546].
